A KEGG organism pathway
Organism: Oxynema acuminatum (Prokaryotes > Bacteria > Cyanobacteriota > Oxynema)
Genes are placed on KEGG's reference pathway by orthology. The organism may not use every step.

Reactions
- beta-Alanine <=> 3-Oxopropanoate. beta-Alanine + 2-Oxoglutarate <=> 3-Oxopropanoate + L-Glutamate (R00908, EC 2.6.1.19). Catalysed by 4-aminobutyrate aminotransferase: Oscil6304_3203.
- beta-Alanine => Pantothenate. ATP + (R)-Pantoate + beta-Alanine <=> AMP + Diphosphate + Pantothenate (R02473, EC 6.3.2.1). Catalysed by pantoate ligase / CMP/dCMP kinase: Oscil6304_4169.
- L-Aspartate => beta-Alanine. L-Aspartate <=> beta-Alanine + CO2 (R00489, EC 4.1.1.11, 4.1.1.15). Catalysed by aspartate 1-decarboxylase: Oscil6304_5363; glutamate decarboxylase: Oscil6304_3230.
- 3-Aminopropanal => beta-Alanine. 3-Aminopropanal + NAD+ + H2O <=> beta-Alanine + NADH + H+ (R00904, EC 1.2.1.3). Catalysed by aldehyde dehydrogenase (NAD+): Oscil6304_3674.
- 4-Aminobutyraldehyde => 4-Aminobutanoate. 4-Aminobutyraldehyde + NAD+ + H2O <=> 4-Aminobutanoate + NADH + H+ (R02549, EC 1.2.1.3). Catalysed by aldehyde dehydrogenase (NAD+): Oscil6304_3674.

Name of this pathway: beta-Alanine metabolism - Oxynema acuminatum
KEGG pathway oac00410
Class: Metabolism > Metabolism of other amino acids
